Clusters of the STRING functional association network
Organism: unicellular cyanobacterium
Each line gives the genes, then the name.

GCA_002110465_00002; GCA_002110465_00142; GCA_002110465_00438; GCA_002110465_00486; GCA_002110465_01523; GCA_002110465_01532; GCA_002110465_01533; GCA_002110465_01854; GCA_002110465_02030; GCA_002110465_02171; GCA_002110465_04477; GCA_002110465_04478 -> Mixed, incl. Dolichyl-phosphate-mannose-protein mannosyltransferase, and Lysyltransferase activity
GCA_002110465_00142; GCA_002110465_00438; GCA_002110465_00486; GCA_002110465_01532; GCA_002110465_01533; GCA_002110465_01854 -> Mixed, incl. Lysyltransferase activity, and Protein of unknown function (DUF4079)
GCA_002110465_00403; GCA_002110465_00726; GCA_002110465_02926; GCA_002110465_03640; GCA_002110465_03879 -> Mixed, incl. Carotenoid biosynthesis
GCA_002110465_02415; GCA_002110465_02417; GCA_002110465_03270; GCA_002110465_04147; GCA_002110465_04175 -> Mixed, incl. Efflux transmembrane transporter activity, and Acyltransferase
GCA_002110465_00453; GCA_002110465_00454; GCA_002110465_00822; GCA_002110465_00823; GCA_002110465_00824; GCA_002110465_00825; GCA_002110465_00826; GCA_002110465_00827; GCA_002110465_00828; GCA_002110465_00829; GCA_002110465_00830; GCA_002110465_01226; GCA_002110465_01227; GCA_002110465_01228; GCA_002110465_01229; GCA_002110465_01230; GCA_002110465_01231; GCA_002110465_01232; GCA_002110465_01233; GCA_002110465_02003; GCA_002110465_03016; GCA_002110465_03017; GCA_002110465_03018; GCA_002110465_03019; GCA_002110465_03020; GCA_002110465_03021; GCA_002110465_03022; GCA_002110465_04273 -> Proton-transporting two-sector ATPase complex, and Inorganic diphosphatase activity
GCA_002110465_00223; GCA_002110465_00262; GCA_002110465_00739; GCA_002110465_00860; GCA_002110465_01308; GCA_002110465_01321; GCA_002110465_01602; GCA_002110465_01740; GCA_002110465_01750; GCA_002110465_01793; GCA_002110465_01847; GCA_002110465_02462; GCA_002110465_02517; GCA_002110465_02934; GCA_002110465_03006; GCA_002110465_03067; GCA_002110465_03192; GCA_002110465_03928; GCA_002110465_04034; GCA_002110465_04333; GCA_002110465_04435 -> Mostly uncharacterized, incl. Domain of unknown function (DUF4327), and Domain of unknown function (DUF4359)
GCA_002110465_00223; GCA_002110465_01308; GCA_002110465_01740; GCA_002110465_01793; GCA_002110465_02517; GCA_002110465_02934; GCA_002110465_03067; GCA_002110465_03192; GCA_002110465_03928; GCA_002110465_04034; GCA_002110465_04333; GCA_002110465_04435 -> Mixed, incl. Domain of unknown function (DUF4327), and Domain of unknown function (DUF4359)
GCA_002110465_00223; GCA_002110465_03067; GCA_002110465_03928; GCA_002110465_04034; GCA_002110465_04333 -> Mixed, incl. Domain of unknown function (DUF4327), and Tetrapyrrole binding
GCA_002110465_01740; GCA_002110465_01793; GCA_002110465_02517; GCA_002110465_03192; GCA_002110465_04435 -> Mixed, incl. Domain of unknown function (DUF4359), and Positive regulation of ATP-dependent activity
GCA_002110465_00262; GCA_002110465_01321; GCA_002110465_01602; GCA_002110465_01750; GCA_002110465_01847; GCA_002110465_02462; GCA_002110465_03006 -> Mixed, incl. Protein of unknown function (DUF3038), and Late competence development protein ComFB
GCA_002110465_00453; GCA_002110465_00454; GCA_002110465_00822; GCA_002110465_00823; GCA_002110465_00824; GCA_002110465_00825; GCA_002110465_00826; GCA_002110465_00827; GCA_002110465_00828; GCA_002110465_00829; GCA_002110465_00830; GCA_002110465_03016; GCA_002110465_03017; GCA_002110465_03018; GCA_002110465_03019; GCA_002110465_03020; GCA_002110465_03021; GCA_002110465_03022 -> Proton-transporting ATP synthase complex
GCA_002110465_00089; GCA_002110465_01035; GCA_002110465_01177; GCA_002110465_01195; GCA_002110465_01202; GCA_002110465_01751; GCA_002110465_01752; GCA_002110465_01776; GCA_002110465_02173; GCA_002110465_02174; GCA_002110465_02369; GCA_002110465_03193 -> Mixed, incl. Tic22-like family, and Lactone catabolic process
GCA_002110465_01202; GCA_002110465_01751; GCA_002110465_01752; GCA_002110465_01776; GCA_002110465_02173; GCA_002110465_02174; GCA_002110465_03193 -> Mixed, incl. Tic22-like family, and Heparin binding
GCA_002110465_03016; GCA_002110465_03017; GCA_002110465_03018; GCA_002110465_03019; GCA_002110465_03020; GCA_002110465_03021 -> CF(0), and ATP synthase alpha/beta chain, C terminal domain
GCA_002110465_00089; GCA_002110465_01035; GCA_002110465_01177; GCA_002110465_01195; GCA_002110465_02369 -> Mixed, incl. Lactone catabolic process, and Response to host
GCA_002110465_00006; GCA_002110465_00263; GCA_002110465_00699; GCA_002110465_00702; GCA_002110465_00736; GCA_002110465_00775; GCA_002110465_01102; GCA_002110465_01164; GCA_002110465_01165; GCA_002110465_01166; GCA_002110465_01285; GCA_002110465_01319; GCA_002110465_01335; GCA_002110465_01473; GCA_002110465_01517; GCA_002110465_01541; GCA_002110465_01623; GCA_002110465_01830; GCA_002110465_01836; GCA_002110465_02150; GCA_002110465_02155; GCA_002110465_02163; GCA_002110465_02473; GCA_002110465_02602; GCA_002110465_02603; GCA_002110465_02849; GCA_002110465_02856; GCA_002110465_02869; GCA_002110465_03008; GCA_002110465_03014; GCA_002110465_03191; GCA_002110465_03254; GCA_002110465_03280; GCA_002110465_03456; GCA_002110465_03457; GCA_002110465_03458; GCA_002110465_03459; GCA_002110465_03610; GCA_002110465_03680; GCA_002110465_03757; GCA_002110465_04007; GCA_002110465_04162; GCA_002110465_04163; GCA_002110465_04256; GCA_002110465_04557; GCA_002110465_04559; GCA_002110465_04630; GCA_002110465_04649; GCA_002110465_04716 -> Mostly uncharacterized, incl. Cell cycle, and Lipopolysaccharide metabolic process
GCA_002110465_00006; GCA_002110465_00263; GCA_002110465_00699; GCA_002110465_00702; GCA_002110465_00736; GCA_002110465_00775; GCA_002110465_01164; GCA_002110465_01165; GCA_002110465_01166; GCA_002110465_01285; GCA_002110465_01319; GCA_002110465_01335; GCA_002110465_01473; GCA_002110465_01517; GCA_002110465_01541; GCA_002110465_01623; GCA_002110465_01830; GCA_002110465_02150; GCA_002110465_02163; GCA_002110465_02473; GCA_002110465_02602; GCA_002110465_02603; GCA_002110465_02856; GCA_002110465_02869; GCA_002110465_03008; GCA_002110465_03014; GCA_002110465_03191; GCA_002110465_03254; GCA_002110465_03280; GCA_002110465_03610; GCA_002110465_03757; GCA_002110465_04256; GCA_002110465_04557; GCA_002110465_04559; GCA_002110465_04630; GCA_002110465_04716 -> Mostly uncharacterized, incl. Protein import, and Porin activity
GCA_002110465_00006; GCA_002110465_00736; GCA_002110465_00775; GCA_002110465_01164; GCA_002110465_01165; GCA_002110465_01166; GCA_002110465_01285; GCA_002110465_01335; GCA_002110465_01473; GCA_002110465_01830; GCA_002110465_02150; GCA_002110465_02163; GCA_002110465_02602; GCA_002110465_02603; GCA_002110465_02869; GCA_002110465_03014; GCA_002110465_03610; GCA_002110465_04559; GCA_002110465_04630 -> Mostly uncharacterized, incl. WD40-like Beta Propeller Repeat, and Ether lipid metabolism
GCA_002110465_00736; GCA_002110465_00775; GCA_002110465_01164; GCA_002110465_01165; GCA_002110465_01166; GCA_002110465_01285; GCA_002110465_01473; GCA_002110465_02869; GCA_002110465_03610; GCA_002110465_04559; GCA_002110465_04630 -> Mixed, incl. WD40-like Beta Propeller Repeat, and Ether lipid metabolism
GCA_002110465_00736; GCA_002110465_00775; GCA_002110465_01285; GCA_002110465_02869; GCA_002110465_04559; GCA_002110465_04630 -> Mixed, incl. Ether lipid metabolism, and Protein of unknown function (DUF3352)
GCA_002110465_00006; GCA_002110465_01335; GCA_002110465_01830; GCA_002110465_02150; GCA_002110465_02163; GCA_002110465_02602; GCA_002110465_02603; GCA_002110465_03014 -> Mixed, incl. O-Antigen ligase, and ABC transporters
GCA_002110465_00263; GCA_002110465_00699; GCA_002110465_00702; GCA_002110465_01319; GCA_002110465_01517; GCA_002110465_01541; GCA_002110465_01623; GCA_002110465_02473; GCA_002110465_02856; GCA_002110465_03008; GCA_002110465_03191; GCA_002110465_03254; GCA_002110465_03280; GCA_002110465_03757; GCA_002110465_04256; GCA_002110465_04557; GCA_002110465_04716 -> Mostly uncharacterized, incl. AAA-like domain, and ER-Phagosome pathway
GCA_002110465_00699; GCA_002110465_01319; GCA_002110465_01623; GCA_002110465_02473; GCA_002110465_02856; GCA_002110465_03008; GCA_002110465_03191; GCA_002110465_04557 -> Mixed, incl. AAA-like domain, and ER-Phagosome pathway
GCA_002110465_00263; GCA_002110465_01517; GCA_002110465_03254; GCA_002110465_03280; GCA_002110465_04716 -> Mixed, incl. Domain of unknown function (DUF3854), and Dolichyl-phosphate-mannose-protein mannosyltransferase
GCA_002110465_01102; GCA_002110465_01836; GCA_002110465_02155; GCA_002110465_02849; GCA_002110465_03456; GCA_002110465_03457; GCA_002110465_03458; GCA_002110465_03459; GCA_002110465_03680; GCA_002110465_04007; GCA_002110465_04162; GCA_002110465_04163; GCA_002110465_04649 -> Mostly uncharacterized, incl. IrrE N-terminal-like domain, and AAA domain
GCA_002110465_01102; GCA_002110465_01836; GCA_002110465_02155; GCA_002110465_04007; GCA_002110465_04649 -> Mixed, incl. Domain of unknown function (DUF4168), and Lipopolysaccharide metabolic process
GCA_002110465_00382; GCA_002110465_00383; GCA_002110465_00422; GCA_002110465_00765; GCA_002110465_01047; GCA_002110465_01883; GCA_002110465_02074; GCA_002110465_02458; GCA_002110465_02936; GCA_002110465_03119; GCA_002110465_03134; GCA_002110465_03246; GCA_002110465_03479; GCA_002110465_04459; GCA_002110465_04480; GCA_002110465_04678 -> Mixed, incl. Alpha/beta hydrolase of unknown function (DUF1400), and TamB, inner membrane protein subunit of TAM complex
GCA_002110465_00422; GCA_002110465_00765; GCA_002110465_01047; GCA_002110465_02458; GCA_002110465_03246; GCA_002110465_04459; GCA_002110465_04480; GCA_002110465_04678 -> Mixed, incl. TamB, inner membrane protein subunit of TAM complex, and Protein targeting to ER
GCA_002110465_00113; GCA_002110465_00115; GCA_002110465_00180; GCA_002110465_00277; GCA_002110465_00551; GCA_002110465_00585; GCA_002110465_00749; GCA_002110465_00821; GCA_002110465_00954; GCA_002110465_01059; GCA_002110465_01081; GCA_002110465_01548; GCA_002110465_01640; GCA_002110465_01951; GCA_002110465_01979; GCA_002110465_02138; GCA_002110465_02139; GCA_002110465_02140; GCA_002110465_02141; GCA_002110465_02156; GCA_002110465_02587; GCA_002110465_03124; GCA_002110465_03157; GCA_002110465_03571; GCA_002110465_03615; GCA_002110465_03616; GCA_002110465_03631; GCA_002110465_03819; GCA_002110465_03847; GCA_002110465_03872; GCA_002110465_04285; GCA_002110465_04391; GCA_002110465_04392 -> Mostly uncharacterized, incl. Cis-trans isomerase activity, and Endopeptidase activity
GCA_002110465_00113; GCA_002110465_00115; GCA_002110465_00180; GCA_002110465_00277; GCA_002110465_00551; GCA_002110465_00585; GCA_002110465_00749; GCA_002110465_00821; GCA_002110465_00954; GCA_002110465_01059; GCA_002110465_01548; GCA_002110465_01640; GCA_002110465_01951; GCA_002110465_01979; GCA_002110465_02156; GCA_002110465_02587; GCA_002110465_03124; GCA_002110465_03571; GCA_002110465_03615; GCA_002110465_03616; GCA_002110465_03631; GCA_002110465_03819; GCA_002110465_03847; GCA_002110465_04285 -> Mixed, incl. Endopeptidase activity, and Cell-cell adhesion
GCA_002110465_00180; GCA_002110465_00277; GCA_002110465_00551; GCA_002110465_00749; GCA_002110465_01059; GCA_002110465_01548; GCA_002110465_01640; GCA_002110465_01979; GCA_002110465_03571; GCA_002110465_03631; GCA_002110465_03819; GCA_002110465_03847 -> Mostly uncharacterized, incl. Helix-hairpin-helix motif, and Bacterial pre-peptidase C-terminal domain
GCA_002110465_00749; GCA_002110465_01059; GCA_002110465_01548; GCA_002110465_01640; GCA_002110465_03631; GCA_002110465_03819; GCA_002110465_03847 -> Mixed, incl. Helix-hairpin-helix motif, and Lipopolysaccharide assembly protein A domain
GCA_002110465_00180; GCA_002110465_00277; GCA_002110465_00551; GCA_002110465_01979; GCA_002110465_03571 -> Mixed, incl. Bacterial pre-peptidase C-terminal domain, and Glutathione S-transferase, N-terminal domain
GCA_002110465_00113; GCA_002110465_00115; GCA_002110465_00585; GCA_002110465_00821; GCA_002110465_00954; GCA_002110465_01951; GCA_002110465_02156; GCA_002110465_03615; GCA_002110465_03616; GCA_002110465_04285 -> Mixed, incl. Cell-cell adhesion, and PPIC-type PPIASE domain
GCA_002110465_00585; GCA_002110465_00821; GCA_002110465_00954; GCA_002110465_02156; GCA_002110465_04285 -> Mixed, incl. Cell-cell adhesion, and Tetratricopeptide repeat
GCA_002110465_00822; GCA_002110465_00824; GCA_002110465_00825; GCA_002110465_00826; GCA_002110465_00829; GCA_002110465_00830 -> Proton-transporting ATP synthase complex
GCA_002110465_01081; GCA_002110465_03157; GCA_002110465_03872; GCA_002110465_04391; GCA_002110465_04392 -> Mixed, incl. Light absorption, and Proto-chlorophyllide reductase 57 kD subunit
GCA_002110465_00274; GCA_002110465_00574; GCA_002110465_00807; GCA_002110465_00808; GCA_002110465_00910; GCA_002110465_01120; GCA_002110465_01142; GCA_002110465_01332; GCA_002110465_01333; GCA_002110465_01426; GCA_002110465_01448; GCA_002110465_01646; GCA_002110465_01714; GCA_002110465_01866; GCA_002110465_02063; GCA_002110465_02487; GCA_002110465_02553; GCA_002110465_02647; GCA_002110465_02978; GCA_002110465_03092; GCA_002110465_03158; GCA_002110465_03368; GCA_002110465_03369; GCA_002110465_03370; GCA_002110465_03372; GCA_002110465_03535; GCA_002110465_03536; GCA_002110465_03537; GCA_002110465_03538; GCA_002110465_03539; GCA_002110465_03541; GCA_002110465_03542; GCA_002110465_03992; GCA_002110465_04277; GCA_002110465_04388; GCA_002110465_04433; GCA_002110465_04555 -> Mostly uncharacterized, incl. 2TM domain, and Protein of unknown function (DUF2949)
